EMBL GEMs Thalassomonas actiniarum A5K 106: Mannan Metabolism
Organism: Thalassomonas actiniarum A5K 106
3 reactions and 1 gene.
The model file names no subsystems; reactions are grouped by the subsystem or pathway that their identifiers have in BiGG, VMH, KEGG or MetaCyc, so a group may be only a fragment of its pathway.

1. Hydrolysis of galactomannan (extracellular)
   149 H2O + Galactomannan (n=600 repeat units mannose, alpha-1,4 man) → 150 Galactomannan(n=4 repeat units mannose, alpha-1,4 man)  (extracellular space)
   Genes: WP_053043182.1

2. Hydrolysis of galactomannan (extracellular)
   99 H2O + Galactomannan (n=600 repeat units mannose, alpha-1,4 man) → 100 Galactomannan(n=6 repeat units mannose, alpha-1,4 man)  (extracellular space)
   Genes: WP_053043182.1

3. Hydrolysis of galactomannan (extracellular)
   124 H2O + Galactomannan (n=600 repeat units mannose, alpha-1,4 man) → 75 Galactomannan(n=4 repeat units mannose, alpha-1,4 man) + 50 Galactomannan(n=6 repeat units mannose, alpha-1,4 man)  (extracellular space)
   Genes: WP_053043182.1